# Fructose and mannose metabolism - Sulfuricaulis limicola
KEGG pathway slim00051
Organism: Sulfuricaulis limicola (Prokaryotes > Bacteria > other Gammaproteobacteria > Sulfuricaulis)
The steps and any description are KEGG's general ones. This genome's genes are matched to them by orthology.
Class: Metabolism > Carbohydrate metabolism

[GDP-Man biosynthesis, Fru-6P => GDP-Man (module M01000, complete in this genome)]
Step 1: D-Fructose 6-phosphate <=> D-Mannose 6-phosphate. D-Mannose 6-phosphate <=> D-Fructose 6-phosphate (R00772, EC 5.3.1.8). Catalysed by mannose-1-phosphate guanylyltransferase / mannose-6-phosphate isomerase: SCL_1195.
Step 2: D-Mannose 6-phosphate <=> D-Mannose 1-phosphate (R01818, EC 5.4.2.8). Catalysed by phosphomannomutase / phosphoglucomutase: SCL_0473.
Step 3: D-Mannose 1-phosphate => GDP-mannose. GTP + D-Mannose 1-phosphate <=> Diphosphate + GDP-mannose (R00885, EC 2.7.7.13). Catalysed by mannose-1-phosphate guanylyltransferase / mannose-6-phosphate isomerase: SCL_1195.

[GDP-L-Fuc biosynthesis, GDP-Man => GDP-L-Fuc (module M01016, complete in this genome)]
Step 1: GDP-mannose => GDP-4-dehydro-6-deoxy-D-mannose. GDP-mannose <=> GDP-4-dehydro-6-deoxy-D-mannose + H2O (R00888, EC 4.2.1.47). Catalysed by GDPmannose 4,6-dehydratase: SCL_1196.
Step 2: GDP-4-dehydro-6-deoxy-D-mannose => GDP-L-fucose. GDP-L-fucose + NADP+ <=> GDP-4-dehydro-6-deoxy-D-mannose + NADPH + H+ (R05692, EC 1.1.1.271). Catalysed by GDP-L-fucose synthase: SCL_1197.

[Further reactions]
D-Fructose => D-Fructose 6-phosphate. ATP + D-Fructose <=> ADP + D-Fructose 6-phosphate (R00760, EC 2.7.1.4). Catalysed by fructokinase: SCL_0505.
D-Fructose 6-phosphate => D-Fructose 1,6-bisphosphate. ATP + D-Fructose 6-phosphate <=> ADP + D-Fructose 1,6-bisphosphate (R00756, EC 2.7.1.11). Catalysed by ATP-dependent phosphofructokinase / diphosphate-dependent phosphofructokinase: SCL_0319.
D-Fructose 6-phosphate <=> D-Fructose 1,6-bisphosphate. Diphosphate + D-Fructose 6-phosphate <=> Orthophosphate + D-Fructose 1,6-bisphosphate (R00764, EC 2.7.1.90). Catalysed by ATP-dependent phosphofructokinase / diphosphate-dependent phosphofructokinase: SCL_0319.
D-Fructose 1,6-bisphosphate <=> D-Glyceraldehyde 3-phosphate. D-Fructose 1,6-bisphosphate <=> Glycerone phosphate + D-Glyceraldehyde 3-phosphate (R01068, EC 4.1.2.13). Catalysed by fructose-bisphosphate aldolase, class I: SCL_1395; fructose-bisphosphate aldolase, class II: SCL_2413, SCL_2429.
D-Glyceraldehyde 3-phosphate <=> Glycerone phosphate (R01015, EC 5.3.1.1). Catalysed by triosephosphate isomerase (TIM): SCL_2070.
D-Fructose 1-phosphate <=> Glycerone phosphate + D-Glyceraldehyde (R02568, EC 4.1.2.13). Catalysed by fructose-bisphosphate aldolase, class I: SCL_1395; fructose-bisphosphate aldolase, class II: SCL_2413, SCL_2429.
D-Mannose => D-Mannose 6-phosphate. Protein N(pi)-phospho-L-histidine + D-Mannose <=> Protein histidine + D-Mannose 6-phosphate (R02630, EC 2.7.1.191). Catalysed by mannose PTS system EIIA component: SCL_2217.

[Modules complete in this genome]
GDP-L-Fuc biosynthesis, GDP-Man => GDP-L-Fuc (M01016)
GDP-Man biosynthesis, Fru-6P => GDP-Man (M01000)
